3-deoxy-D-manno-octulosonate biosynthesis in Anaerospora hongkongensis

Class: Carbohydrate biosynthesis. Proteins placed by automatic annotation (unreviewed entries).

Sub-pathway: 3-deoxy-D-manno-octulosonate from D-ribulose 5-phosphate
Step 2 of 3: 3-deoxy-8-phosphooctulonate synthase (EC 2.5.1.55). Genes: kdsA (EV210_11910, A0A4V2Q7R3)
  D-arabinose 5-phosphate + phosphoenolpyruvate + H2O = 3-deoxy-alpha-D-manno-2-octulosonate-8-phosphate + phosphate [RHEA:14053]
